Organism: Xenopus tropicalis

Receptors in cell-cell communication lists:
fgfr1: listed by ConnectomeDB2025; inferred from the human pair; PMID 7592624, 8663044
fgfr2: listed by ConnectomeDB2025; inferred from the human pair; PMID 7592624, 8663044
fgfrl1: listed by ConnectomeDB2025; inferred from the human pair; PMID 19920134

Ligand: fgf3